Organism: Spirodela polyrhiza
Source: MapMan bin assignment (MapMan store resource 545)

Component (1):
spipo0g0093700

MapMan bin: Protein homeostasis > ubiquitin-proteasome system > 26S proteasome > 20S core particle > assembly > PAC1-PAC2 assembly chaperone dimer
Identifier: 19.2.5.1.3.1
Parent bin: Protein homeostasis > ubiquitin-proteasome system > 26S proteasome > 20S core particle > assembly
Child terms with annotated genes: Protein homeostasis > ubiquitin-proteasome system > 26S proteasome > 20S core particle > assembly > PAC1-PAC2 assembly chaperone dimer > component PAC2 (1)
